L-leucine biosynthesis in Coniochaeta ligniaria NRRL 30616

Class: Amino-acid biosynthesis. Proteins placed by automatic annotation (unreviewed entries).

Sub-pathway: L-leucine from 3-methyl-2-oxobutanoate
Step 2 of 4: 3-isopropylmalate dehydratase (EC 4.2.1.33). Genes: CONLIGDRAFT_593387 (A0A1J7JWT8)
  (2R,3S)-3-isopropylmalate = (2S)-2-isopropylmalate [RHEA:32287]
